L-methionine biosynthesis via de novo pathway in Prochlorococcus marinus subsp. pastoris str. CCMP1986

Class: Amino-acid biosynthesis. Proteins placed by automatic annotation (unreviewed entries).

Sub-pathway: L-homoserine from L-aspartate
Step 1 of 3: aspartate kinase (EC 2.7.2.4). Genes: lysC (PMM1648, Q7UZL4)
  L-aspartate + ATP = 4-phospho-L-aspartate + ADP [RHEA:23776]
Step 2 of 3: aspartate-semialdehyde dehydrogenase (EC 1.2.1.11). Genes: asd (PMM1654, Q7TU21)
  L-aspartate 4-semialdehyde + phosphate + NADP(+) = 4-phospho-L-aspartate + NADPH + H(+) [RHEA:24284]
Step 3 of 3: homoserine dehydrogenase (EC 1.1.1.3). Genes: thrA:hom (PMM1051, Q7V135)
  L-homoserine + NADP(+) = L-aspartate 4-semialdehyde + NADPH + H(+) [RHEA:15761]

Sub-pathway: L-methionine from L-homocysteine (MetH route)
Step 1 of 1: methionine synthase (EC 2.1.1.13). Genes: metH (PMM0877, Q7V1J3)
  (6S)-5-methyl-5,6,7,8-tetrahydrofolate + L-homocysteine = (6S)-5,6,7,8-tetrahydrofolate + L-methionine [RHEA:11172]

Sub-pathway: O-acetyl-L-homoserine from L-homoserine
Step 1 of 1: homoserine O-acetyltransferase (EC 2.3.1.31). Genes: metA (PMM0643, Q7V245)
  L-homoserine + acetyl-CoA = O-acetyl-L-homoserine + CoA [RHEA:13701]
